Organism: Rattus norvegicus (translated from human by orthology)

Regulation collected from pathway and interaction resources:
1. Klkb1 activates [this gene product] [BioGRID, ELM, HINT, HPRD, SIGNOR, SPIKE, Wang; PMID 10464316, 291905, 7686159, 7944388, 27006387, 3650269, 30801944, 500690, 28966616]
2. A6K8V8 activates [this gene product] [HPRD, Wang; PMID 12887060]
3. Krt1 activates [this gene product] [HPRD, Wang; PMID 10066772]
4. Signalling regulators without a cited paper, each activates [this gene product]: A6JAL2, A6JAL5, Ctsb, ENSRNOG00000069479, Klk1b3, Klk1c12, Klk1c2, Klk1c3, Klk1c4, Klk1c6, Klk1c9, Klk5l1, Prcp [Wang]
5. Binding partners, no direction known: A6HND0 [HINT, HPRD; PMID 12598231, 1652157]; F11 [ELM, HINT, HPRD; PMID 27006387, 3650269, 291905, 30801944, 1652157, 3936495]

Target: Kng1
Identifier: A0A0G2KA54